L-valine degradation in Austrofundulus limnaeus

Class: Amino-acid degradation. Proteins placed by automatic annotation (unreviewed entries).

Member: 3-hydroxyisobutyrate dehydrogenase (EC 1.1.1.31). Genes: hibadhb (A0A2I4B8Y5), hibadha (A0A2I4BFZ2)
  3-hydroxy-2-methylpropanoate + NAD(+) = 2-methyl-3-oxopropanoate + NADH + H(+) [RHEA:17681]
Member: 3-hydroxyisobutyryl-CoA hydrolase (EC 3.1.2.4). Genes: hibch (A0A2I4CNU4)
  3-hydroxy-2-methylpropanoyl-CoA + H2O = 3-hydroxy-2-methylpropanoate + CoA + H(+) [RHEA:20888]
